# RNA biosynthesis > organelle machinery > RNA polymerase activities > plastid-encoded RNA polymerase (PEP) complex > essential co-factor components > component PAP6/FLN1

Organism: Oryza sativa ssp. indica
Source: MapMan bin assignment (PLAZA 5.0)

Genes assigned to this bin (1):
- OsR498G0102341500.01

Identifier: 15.6.1.2.2.6
Parent bin: RNA biosynthesis > organelle machinery > RNA polymerase activities > plastid-encoded RNA polymerase (PEP) complex > essential co-factor components
